A KEGG organism pathway
Organism: Collimonas arenae (Prokaryotes > Bacteria > Betaproteobacteria > Collimonas)
Projected from a reference pathway through KEGG orthologs, so not all of it need apply to this organism.

Interactions and regulation (reference wiring, genes placed by orthology):
- Key: -> activation, -| inhibition, => induced expression, =| repressed expression, --- binding, -+- dissociation, ..> indirect effect, -/- lost interaction, ... state change.
- Orthophosphate is linked to phoR (relation type not given)
- phoR -> phoB (phosphorylation)
- phoB => LT85_4438 [ALP]/LT85_4439 [ALP]
- Potassium cation is linked to envZ (relation type not given)
- envZ -> ompR (phosphorylation)
- creC -> creB (phosphorylation)
- D-Glucose is linked to LT85_2494 [rcsC] (relation type not given)
- Copper is linked to LT85_0177 [cusS]/LT85_2068 [cusS]/LT85_3524 [cusS] (relation type not given)
- LT85_0177 [cusS]/LT85_2068 [cusS]/LT85_3524 [cusS] -> LT85_0176 [cusR]/LT85_2069 [cusR]/LT85_3523 [cusR] (phosphorylation)
- LT85_0176 [cusR]/LT85_2069 [cusR]/LT85_3523 [cusR] => LT85_1727 [cusC]; LT85_0306 [cusF]; LT85_0304 [cusB]; czcA
- Potassium cation -> kdpD
- kdpD -> LT85_3442 [kdpE] (phosphorylation)
- LT85_3442 [kdpE] => LT85_3447 [kdpA]; LT85_3446 [kdpB]; LT85_3445 [kdpC]
- tctE group (tctE, LT85_3222 [tctE], LT85_2143 [tctE], LT85_3611 [tctE]) -> tctD/LT85_2144 [tctD] (phosphorylation)
- tctD/LT85_2144 [tctD] => tctC
- LT85_3433 [glnD] -> LT85_1887 [glnB]
- LT85_1887 [glnB] -> ntrB
- ntrB -> LT85_4052 [glnG] (phosphorylation)
- Nitrogen is linked to ntrB and ntrY (relation type not given)
- ntrY -> LT85_0620 [ntrX] (phosphorylation)
- Succinate/(S)-Malate/L-Aspartate is linked to LT85_2399 [dctB] (relation type not given)
- LT85_2399 [dctB] -> LT85_2400 [dctD] (phosphorylation)
- LT85_2400 [dctD] => LT85_3348 [dctA]/LT85_1547 [dctA]
- pilS -> the complex of pilR + rpoN (phosphorylation)
- the complex of pilR + rpoN => pilA
- the complex of pilJ + cheA + pilI -> pilG; pilH (phosphorylation)
- the complex of cheA + LT85_2075 [aer] group (LT85_2075 [aer], LT85_1094 [mcp], LT85_1096 [mcp], LT85_1150 [mcp], LT85_2280 [mcp], LT85_2281 [mcp], LT85_1095 [mcp]) + cheW/LT85_1149 [cheW] -> cheY/LT85_1157 [cheY]; cheB (phosphorylation)
- cheB -| LT85_2075 [aer] group (demethylation)
- LT85_1097 [cheR] -> LT85_2075 [aer] group (methylation)
- the complex of LT85_2278 [wspA] + LT85_2277 [wspB]/LT85_2275 [wspD] + LT85_2274 [wspE] -> LT85_2272 [wspR]; cheB (phosphorylation)
- cheB -| LT85_2278 [wspA] (demethylation)
- LT85_2272 [wspR] is linked to 3',5'-Cyclic diGMP (relation type not given)
- cheR -> LT85_2278 [wspA] (methylation)
- CAI-1 is linked to luxN (relation type not given)
- LT85_1648 [algZ] -> lytR (phosphorylation)
- prrB -> prrA (phosphorylation)
- prrA => LT85_1072 [CYC]/LT85_1380 [CYC]; LT85_0718 [UQCRFS1]; LT85_0719 [CYTB]; LT85_0720 [CYC1]; LT85_1853 [cydA]; LT85_1852 [cydB]; LT85_1851 [cydX]
- LT85_1110 [flgM] -| LT85_1107 [fliA]

Genes:
- phoR (LT85_2089): Phosphate regulon sensor protein PhoR (SphS) [K07636; EC 2.7.13.3]
- phoR (LT85_2103): Phosphate regulon sensor protein PhoR (SphS) [K07636; EC 2.7.13.3]
- phoB (LT85_2088): Phosphate regulon transcriptional regulatory protein PhoB (SphR) [K07657]
- phoB (LT85_2102): Phosphate regulon transcriptional regulatory protein PhoB (SphR) [K07657]
- LT85_4438: Alkaline phosphatase [K01077; EC 3.1.3.1]
- LT85_4439: Alkaline phosphatase [K01077; EC 3.1.3.1]
- LT85_4165: Alkaline phosphatase precursor [K01113; EC 3.1.3.1]
- LT85_2594: Phosphodiesterase/alkaline phosphatase D [K01113; EC 3.1.3.1]
- pstS (LT85_2083): Phosphate ABC transporter [K02040]
- pstS (LT85_0263): Phosphate ABC transporter [K02040]
- pstS (LT85_1449): Phosphate ABC transporter [K02040]
- pstS (LT85_1450): Phosphate ABC transporter [K02040]
- LT85_2973: hypothetical protein [K09474; EC 3.1.3.2]
- envZ (LT85_2863): Osmolarity sensory histidine kinase EnvZ [K07638; EC 2.7.13.3]
- ompR (LT85_2862): Two-component system response regulator OmpR [K07659]
- htrA (LT85_1700): HtrA protease/chaperone protein [K04771; EC 3.4.21.107]
- LT85_3765: hypothetical protein [K04771; EC 3.4.21.107]
- creC (LT85_4843): Two-component response regulator CreC [K07641; EC 2.7.13.3]
- creB (LT85_4842): Two-component response regulator CreB [K07663]
- LT85_4770: putative Co/Zn/Cd efflux system membrane fusion protein [K07799]
- LT85_3521: putative Co/Zn/Cd efflux system membrane fusion protein [K07799]
- LT85_3621: putative Co/Zn/Cd efflux system membrane fusion protein [K07799]
- cusA (LT85_3622): Cobalt-zinc-cadmium resistance protein CzcA; Cation efflux system protein CusA [K07788]
- cusA (LT85_3623): Cobalt-zinc-cadmium resistance protein CzcA; Cation efflux system protein CusA [K07789]
- LT85_0177: Heavy metal sensor histidine kinase [K07644; EC 2.7.13.3]
- LT85_2068: Heavy metal sensor histidine kinase [K07644; EC 2.7.13.3]
- LT85_3524: Heavy metal sensor histidine kinase [K07644; EC 2.7.13.3]
- LT85_0176: DNA-binding heavy metal response regulator [K07665]
- LT85_2069: DNA-binding heavy metal response regulator [K07665]
- LT85_3523: DNA-binding heavy metal response regulator [K07665]
- LT85_1727: hypothetical protein [K07796]
- LT85_0306: putative Co/Zn/Cd efflux system membrane fusion protein [K07810]
- LT85_0304: Cobalt/zinc/cadmium efflux RND transporter [K07798]
- czcA (LT85_0305): Cobalt-zinc-cadmium resistance protein CzcA; Cation efflux system protein CusA [K07787]
- flhD (LT85_1153): Flagellar transcriptional activator FlhD [K02403]
- flhC (LT85_1154): Flagellar transcriptional activator FlhC [K02402]
- fliC (LT85_1141): Flagellar biosynthesis protein FliC [K02406]
- LT85_1107: RNA polymerase sigma factor for flagellar operon [K02405]
- motA (LT85_1155): Flagellar motor rotation protein MotA [K02556]
- kdpD (LT85_3443): Osmosensitive K+ channel histidine kinase KdpD [K07646; EC 2.7.13.3]
- LT85_3442: sensor histidine kinase [K07667]
- LT85_3447: Potassium-transporting ATPase A chain [K01546]
- LT85_3446: Potassium-transporting ATPase B chain [K01547; EC 7.2.2.6]
- LT85_3445: Potassium-transporting ATPase C chain [K01548]
- LT85_3222: this pathway [K07649; EC 2.7.13.3]
- tctE (LT85_5002): Tricarboxylate transport sensor protein TctE [K07649; EC 2.7.13.3]
- LT85_2143: this pathway [K07649; EC 2.7.13.3]
- LT85_3611: this pathway [K07649; EC 2.7.13.3]
- tctD (LT85_5001): Tricarboxylate transport transcriptional regulator TctD [K07774]
- tctD (LT85_3610): Tricarboxylate transport transcriptional regulator TctD [K07774]
- LT85_2144: Response regulators consisting of a CheY-like receiver domain and a winged-helix DNA-binding domain [K07774]
- tctC (LT85_5000): Tricarboxylate transport protein TctC [K07795]
- LT85_0613: Heme A synthase [K02259; EC 1.17.99.9]
- dnaA (LT85_0001): Chromosomal replication initiator protein DnaA [K02313]
- LT85_2904: Citrate lyase beta chain [K01644; EC 4.1.3.34]
- LT85_1648: Autolysin sensor kinase [K08082; EC 2.7.13.3]
- lytR (LT85_1649): Autolysis response regulater LytR [K08083]
- LT85_3813: Putative two-component system response regulator [K07684]
- LT85_2494: Signal transduction histidine kinase [K07677; EC 2.7.13.3]
- rcsB (LT85_4916): DNA-binding capsular synthesis response regulator RcsB [K07687]
- LT85_4917: Capsular synthesis regulator component B [K07687]
- LT85_2495: putative response regulator [K07687]
- cheW (LT85_1148): DNA-binding response regulator [K07689]
- LT85_3919: DNA-binding response regulator [K07689]
- LT85_1566: Beta-lactamase [K01467; EC 3.5.2.6]
- LT85_2821: Beta-lactamase [K01467; EC 3.5.2.6]
- LT85_4631: hypothetical protein [K10255; EC 1.14.19.23, 1.14.19.45]
- LT85_2203: Sigma-fimbriae tip adhesin [K27078]
- LT85_2206: Sigma-fimbriae tip adhesin [K27078]
- LT85_3084: Sigma-fimbriae tip adhesin [K27078]
- LT85_3164: Chaperone protein fimC precursor [K07346]
- LT85_2205: Sigma-fimbriae chaperone protein [K07346]
- fimD (LT85_3163): type 1 fimbriae anchoring protein FimD [K07347]
- LT85_2491: Outer membrane usher protein [K07347]
- LT85_2204: Sigma-fimbriae usher protein [K07347]
- LT85_0945: Flp pilus assembly protein [K02651]
- LT85_3804: hypothetical protein [K02651]
- LT85_3805: hypothetical protein [K02651]
- LT85_3801: Flp pilus assembly protein RcpC/CpaB [K02279]
- LT85_0948: Flp pilus assembly protein RcpC/CpaB [K02279]
- LT85_3802: Type II/IV secretion system secretin RcpA/CpaC [K02280]
- LT85_0949: Type II/IV secretion system secretin RcpA/CpaC [K02280]
- LT85_3809: Type II/IV secretion system ATPase TadZ/CpaE [K02282]
- cpaE (LT85_0950): Flp pilus assembly protein CpaE [K02282]
- LT85_3810: Type II/IV secretion system ATP hydrolase TadA/VirB11/CpaF [K02283; EC 7.4.2.8]
- tadA (LT85_0951): Type II/IV secretion system ATP hydrolase TadA/VirB11/CpaF [K02283; EC 7.4.2.8]
- tadB (LT85_3811): Flp pilus assembly protein TadB [K12510]
- tadB (LT85_0952): Flp pilus assembly protein TadB [K12510]
- tadC (LT85_3812): Type II/IV secretion system protein TadC [K12511]
- tadC (LT85_0953): Type II/IV secretion system protein TadC [K12511]
- tadD (LT85_0954): Flp pilus assembly protein TadD [K27079]
- LT85_0956: putative transmembrane protein [K27080]
- LT85_3433: [Protein-PII] uridylyltransferase [K00990; EC 2.7.7.59]
- LT85_1887: Nitrogen regulatory protein P-II [K04751]
- ntrB (LT85_4053): Nitrogen regulation protein NtrB [K07708; EC 2.7.13.3]
- LT85_4052: Nitrogen regulation protein NR(I) [K07712]
- ntrY (LT85_0621): Nitrogen regulation protein NtrY [K13598; EC 2.7.13.3]
- LT85_0620: putative nitrogen assimilation regulatory protein NtrX [K13599]
- LT85_4862: 3-ketoacyl-CoA thiolase [K00626; EC 2.3.1.9]
- LT85_2561: 3-ketoacyl-CoA thiolase [K00626; EC 2.3.1.9]
- LT85_3595: 3-ketoacyl-CoA thiolase [K00626; EC 2.3.1.9]
- LT85_3940: 3-ketoacyl-CoA thiolase [K00626; EC 2.3.1.9]
- LT85_0322: 3-ketoacyl-CoA thiolase [K00626; EC 2.3.1.9]
- LT85_2399: Sensory box histidine kinase [K10125; EC 2.7.13.3]
- LT85_2400: Nitrogen regulation protein NR(I) [K10126]
- LT85_3348: Aerobic C4-dicarboxylate transporter for fumarate, L-malate, D-malate, succunate [K11103]
- LT85_1547: sodium:dicarboxylate symporter [K11103]
- pilS (LT85_4432): Two-component sensor PilS [K02668; EC 2.7.13.3]
- pilR (LT85_4431): Type IV fimbriae expression regulatory protein PilR [K02667]
- rpoN (LT85_0454): RNA polymerase sigma-54 factor RpoN [K03092]
- pilA (LT85_1407): Type IV pilin PilA [K02650]
- LT85_1097: Chemotaxis protein methyltransferase CheR [K00575; EC 2.1.1.80]
- LT85_1094: Methyl-accepting chemotaxis protein I (serine chemoreceptor protein) [K03406]
- LT85_1096: Methyl-accepting chemotaxis protein I (serine chemoreceptor protein) [K03406]
- LT85_1150: Methyl-accepting chemotaxis protein I (serine chemoreceptor protein) [K03406]
- LT85_2280: Methyl-accepting chemotaxis protein I (serine chemoreceptor protein) [K03406]
- LT85_2281: Methyl-accepting chemotaxis protein I (serine chemoreceptor protein) [K03406]
- LT85_1095: Methyl-accepting chemotaxis protein I (serine chemoreceptor protein) [K03406]
- LT85_2075: Methyl-accepting chemotaxis protein I (serine chemoreceptor protein) [K03776]
- LT85_1149: Positive regulator of CheA protein activity (CheW) [K03408]
- cheW (LT85_1159): Positive regulator of CheA protein activity (CheW) [K03408]
- cheA (LT85_1158): Signal transduction histidine kinase CheA [K03407; EC 2.7.13.3]
- cheY (LT85_1100): Chemotaxis regulator - transmits chemoreceptor signals to flagelllar motor components CheY [K03413]
- LT85_1157: Chemotaxis regulator - transmits chemoreceptor signals to flagelllar motor components CheY [K03413]
- cheB (LT85_1099): Chemotaxis response regulator protein-glutamate methylesterase CheB [K03412; EC 3.1.1.61, 3.5.1.44]
- pilJ (LT85_0877): twitching motility protein PilJ [K02660]
- pilI (LT85_0876): type IV pili signal transduction protein PilI [K02659]
- cheA (LT85_0878): Signal transduction histidine kinase CheA [K06596]
- pilG (LT85_0874): twitching motility protein PilG [K02657]
- pilH (LT85_0875): twitching motility protein PilH [K02658]
- cheR (LT85_2276): Chemotaxis protein methyltransferase CheR [K13486]
- LT85_2278: Methyl-accepting chemotaxis protein I (serine chemoreceptor protein) [K13487]
- LT85_2277: Chemotaxis signal transduction protein [K13488]
- LT85_2275: Chemotaxis signal transduction protein [K13489]
- LT85_2274: Single-stranded DNA-binding protein [K13490]
- cheB (LT85_2273): Chemotaxis response regulator protein-glutamate methylesterase CheB [K13491; EC 3.1.1.61]
- LT85_2272: diguanylate cyclase (GGDEF domain) with PAS/PAC sensor [K11444; EC 2.7.7.65]
- LT85_2650: sensor histidine kinase/response regulator [K11443]
- luxN (LT85_0136): sensor histidine kinase/response regulator LuxN [K10916; EC 2.7.13.3, 3.1.3.-]
- LT85_3022: TRAP dicarboxylate transporter [K11690]
- gltL (LT85_4530): Glutamate Aspartate transport ATP-binding protein GltL [K10004; EC 7.4.2.1]
- gltK (LT85_4531): Glutamate Aspartate transport system permease protein GltK [K10002]
- gltJ (LT85_4532): Glutamate Aspartate transport system permease protein GltJ [K10003]
- gltI (LT85_4533): Glutamate Aspartate periplasmic binding protein precursor GltI [K10001]
- LT85_2342: transcriptional regulator [K10914]
- prrB (LT85_0120): Sensor histidine kinase PrrB (RegB) [K15011; EC 2.7.13.3]
- prrB (LT85_2452): Sensor histidine kinase PrrB (RegB) [K15011; EC 2.7.13.3]
- prrA (LT85_0121): Dna binding response regulator PrrA (RegA) [K15012]
- prrA (LT85_2453): Dna binding response regulator PrrA (RegA) [K15012]
- LT85_0718: Ubiquinol-cytochrome C reductase iron-sulfur subunit [K00411; EC 7.1.1.8]
- LT85_0719: Ubiquinol--cytochrome c reductase [K00412]
- LT85_0720: ubiquinol cytochrome C oxidoreductase [K00413]
- LT85_1072: Cytochrome c551/c552 [K08738]
- LT85_1380: Cytochrome c2 [K08738]
- LT85_1853: Cytochrome d ubiquinol oxidase subunit I [K00425; EC 7.1.1.7]
- LT85_1852: Cytochrome d ubiquinol oxidase subunit II [K00426; EC 7.1.1.7]
- LT85_1851: hypothetical protein [K00424; EC 7.1.1.7]
- lapE (LT85_3991): Type I secretion system [K12340]
- LT85_0926: Type I secretion outer membrane protein [K12340]
- wcbA (LT85_2944): Capsular polysaccharide biosynthesis/export periplasmic protein WcbA; Capsular polysaccharide export system protein KpsC [K01991]
- LT85_4261: Polysaccharide export lipoprotein Wza [K01991]
- LT85_2645: Polysaccharide export lipoprotein Wza [K01991]
- LT85_4260: Low molecular weight protein-tyrosine-phosphatase Wzb [K25307; EC 3.1.3.48]
- LT85_2644: Low molecular weight protein-tyrosine-phosphatase Wzb [K25307; EC 3.1.3.48]
- LT85_4259: Tyrosine-protein kinase Wzc [K16692; EC 2.7.10.3]
- LT85_2643: Tyrosine-protein kinase Wzc [K16692; EC 2.7.10.3]
- LT85_4182: UDP-N-acetylglucosamine 2-epimerase [K01791; EC 5.1.3.14]
- LT85_2938: Cellulase [K01179; EC 3.2.1.4]
- solI (LT85_2669): Autoinducer synthesis protein SolI [K13061; EC 2.3.1.184]
- LT85_1923: Sigma factor [K23514]
- LT85_1924: Fe2+-dicitrate sensor [K07165]
- LT85_1110: Negative regulator of flagellin synthesis [K02398]

Name of this pathway: Two-component system - Collimonas arenae
KEGG pathway care02020
Class: Environmental Information Processing > Signal transduction

Two-component signal transduction systems enable bacteria to sense, respond, and adapt to changes in their environment or in their intracellular state. Each two-component system consists of a sensor protein-histidine kinase (HK) and a response regulator (RR). In the prototypical two-component pathway, the sensor HK phosphorylates its own conserved His residue in response to a signal(s) in the environment. Subsequently, the phosphoryl group of HK is transferred onto a specific Asp residue on the RR. The activated RR can then effect changes in cellular physiology, often by regulating gene expression. Two-component pathways thus often enable cells to sense and respond to stimuli by inducing changes in transcription.
